Gene list: KEGG_BETA-CYANO-L-ALANINE_HYDRATASE/NITRILASE
Species: Populus trichocarpa
Database: PlantGSEA
Description: beta-cyano-L-alanine hydratase/nitrilase

Genes (1):
- Potri.004G199600
